Organism: Carpinus fangiana
Source: MapMan bin assignment (PLAZA 5.0)

Subunit alpha (3):
Cfa017838, Cfa021785, Cfa024566

Subunit beta (1):
Cfa021785

MapMan bin: Cellular respiration > tricarboxylic acid cycle > succinyl-CoA ligase heterodimer
Identifier: 2.3.5
Parent bin: Cellular respiration > tricarboxylic acid cycle
Child terms with annotated genes: Cellular respiration > tricarboxylic acid cycle > succinyl-CoA ligase heterodimer > subunit alpha (3); Cellular respiration > tricarboxylic acid cycle > succinyl-CoA ligase heterodimer > subunit beta (1)
